AGORA2 Citrobacter amalonaticus YG8: Unassigned
Organism: Citrobacter amalonaticus YG8
5 reactions and 4 genes.

1. Propanoate:CoA ligase (AMP-forming) irreversible (r0318i)
   ATP + H+ + Propionate => Propinol adenylate + Diphosphate  (cytosol)
   Genes: Citrobacter_amalonaticus_YG8__.RAST.CDS.2250

2. Propinol Adenylate:Coa Ligase (AMP-Forming) Ec:6.2.1.17 Ec:6.2.1.1 (r0220)
   Propinol adenylate + CoA <=> AMP + H+ + Propanoyl-CoA  (cytosol)
   Genes: Citrobacter_amalonaticus_YG8__.RAST.CDS.2250
   MetaNetX MNXR5630

3. ATP:(R)-Glycerate 3-Phosphotransferase Ec:2.7.1.31 (r0339)
   ATP + D-glycerate => 3-Phospho-D-glycerate + ADP + H+  (cytosol)
   Genes: Citrobacter_amalonaticus_YG8__.RAST.CDS.2788 or Citrobacter_amalonaticus_YG8__.RAST.CDS.4241
   MetaNetX MNXR2756

4. Isocitrate:NADP+ Oxidoreductase (Decarboxylating) Ec:1.1.1.42 (r0422)
   Isocitrate + NADP+ <=> oxalatosuccinate(3-) + H+ + NADPH  (cytosol)
   Genes: Citrobacter_amalonaticus_YG8__.RAST.CDS.341
   KEGG R01899; MetaNetX MNXR105340

5. Oxalosuccinate:NADP+ Oxidoreductase (Decarboxylating) Ec:1.1.1.42 (r0082)
   oxalatosuccinate(3-) + H+ => 2-Oxoglutarate + CO2  (cytosol)
   Genes: Citrobacter_amalonaticus_YG8__.RAST.CDS.341
   KEGG R00268; MetaNetX MNXR105305

Genes: Citrobacter_amalonaticus_YG8__.RAST.CDS.341, Citrobacter_amalonaticus_YG8__.RAST.CDS.2250, Citrobacter_amalonaticus_YG8__.RAST.CDS.2788, Citrobacter_amalonaticus_YG8__.RAST.CDS.4241